Type IV secretion system in methanogenic archaeon ISO4-H5

Genome GCA_001560915.1 (Thermoplasmatota); 1 of 18 orthologous groups present.

- VirB11, Type IV secretion system ATPase VirB11/Archaellum biosynthesis ATPase ArlI/FlaI (COG0630): AR505_0962 (AMH94683.1, 581 aa)
Not found in this genome: VirB1 (COG6031), VirB2 (COG3838), VirB3 (COG3702), VirB4 (COG3451), VirB5 (COG6032), VirB6 (COG3704), VirB7 (COG6033), VirB8 (COG3736), VirB9 (COG3504), VirB10 (COG2948), VirD2 (COG3843), VirD4 (COG3505), VirJ (COG3946), TraF (COG4959), TrbD (COG5268), TrbF (COG3701), TrbL (COG3846)
